D-ribose degradation in Virgibacillus necropolis

Class: Carbohydrate metabolism. Proteins placed by automatic annotation (unreviewed entries).

Sub-pathway: D-ribose 5-phosphate from beta-D-ribopyranose
Step 1 of 2: D-ribose pyranase (EC 5.4.99.62). Genes: rbsD (CFK40_17445, A0A221MGB7)
  beta-D-ribopyranose = beta-D-ribofuranose [RHEA:25432]
Step 2 of 2: ribokinase (EC 2.7.1.15). Genes: rbsK (CFK40_04130, A0A221M9E5), rbsK (CFK40_17450, A0A221MIJ0)
  D-ribose + ATP = D-ribose 5-phosphate + ADP + H(+) [RHEA:13697]
